One subsystem of Paraburkholderia_fungorum_MAG_02_testmultiplegenomes (TheMEMOLab/SalmonMicrobialGenomeAtlas_SMGA), a genome-scale metabolic model of Paraburkholderia fungorum: 170 reactions and 370 genes (part 2 of 3).
The model file names no subsystems; reactions are grouped by the subsystem or pathway that their identifiers have in BiGG, VMH, KEGG or MetaCyc, so a group may be only a fragment of its pathway.

- Glycine betaine [extracellular space] + H+ [extracellular space] ⇌ H+ [cytosol] + Glycine betaine [cytosol]. Glycine betaine transport via proton symport reversible (EC 2.A.1.6.-), encoded by Paraburkholderia_fungorum_MAG_02__testmultiplegenomes.RAST.CDS.75 or (Paraburkholderia_fungorum_MAG_02__testmultiplegenomes.RAST.CDS.1772 or Paraburkholderia_fungorum_MAG_02__testmultiplegenomes.RAST.CDS.5278 or Paraburkholderia_fungorum_MAG_02__testmultiplegenomes.RAST.CDS.8207 or Paraburkholderia_fungorum_MAG_02__testmultiplegenomes.RAST.CDS.4461).
- ATP [cytosol] + H2O [cytosol] + D-Methionine [extracellular space] → H+ [cytosol] + ADP [cytosol] + Phosphate [cytosol] + D-Methionine [cytosol]. D methionine transport via ABC system (EC 7.4.2.j), encoded by (Paraburkholderia_fungorum_MAG_02__testmultiplegenomes.RAST.CDS.1278 or Paraburkholderia_fungorum_MAG_02__testmultiplegenomes.RAST.CDS.2352 or Paraburkholderia_fungorum_MAG_02__testmultiplegenomes.RAST.CDS.4441 or Paraburkholderia_fungorum_MAG_02__testmultiplegenomes.RAST.CDS.5204 or Paraburkholderia_fungorum_MAG_02__testmultiplegenomes.RAST.CDS.8579) and (Paraburkholderia_fungorum_MAG_02__testmultiplegenomes.RAST.CDS.4444 or Paraburkholderia_fungorum_MAG_02__testmultiplegenomes.RAST.CDS.5203).
- ATP [cytosol] + H2O [cytosol] + cbl3 [extracellular space] → H+ [cytosol] + ADP [cytosol] + Phosphate [cytosol] + cbl3 [cytosol]. Vitamin ABC transport, encoded by Paraburkholderia_fungorum_MAG_02__testmultiplegenomes.RAST.CDS.3506 or Paraburkholderia_fungorum_MAG_02__testmultiplegenomes.RAST.CDS.3512.
- ATP [cytosol] + H2O [cytosol] + Iron (Fe3+) [extracellular space] → H+ [cytosol] + ADP [cytosol] + Phosphate [cytosol] + Iron (Fe3+) [cytosol]. ATP phosphohydrolase ferric ion transporting (EC 3.6.3.30, 7.2.2.e), encoded by unknown gene.
- H+ [extracellular space] + Uracil [extracellular space] ⇌ H+ [cytosol] + Uracil [cytosol]. Uracil permease (EC 2.A.40.-.-), encoded by (Paraburkholderia_fungorum_MAG_02__testmultiplegenomes.RAST.CDS.1540 or Paraburkholderia_fungorum_MAG_02__testmultiplegenomes.RAST.CDS.71 or Paraburkholderia_fungorum_MAG_02__testmultiplegenomes.RAST.CDS.3789 or Paraburkholderia_fungorum_MAG_02__testmultiplegenomes.RAST.CDS.1025 or Paraburkholderia_fungorum_MAG_02__testmultiplegenomes.RAST.CDS.1517 or Paraburkholderia_fungorum_MAG_02__testmultiplegenomes.RAST.CDS.6653 or Paraburkholderia_fungorum_MAG_02__testmultiplegenomes.RAST.CDS.8233) or Paraburkholderia_fungorum_MAG_02__testmultiplegenomes.RAST.CDS.2766.
- H+ [extracellular space] + Hypoxanthine [extracellular space] ⇌ H+ [cytosol] + Hypoxanthine [cytosol]. TRANS RXNBWI 115572cemaizeexpHYPOXANTHINE, encoded by Paraburkholderia_fungorum_MAG_02__testmultiplegenomes.RAST.CDS.3225.
- H+ [extracellular space] + Xanthine [extracellular space] ⇌ H+ [cytosol] + Xanthine [cytosol]. TRANS RXN 206ce (EC 2.A.40.-.-), encoded by Paraburkholderia_fungorum_MAG_02__testmultiplegenomes.RAST.CDS.6349.
- Deoxycytidine [extracellular space] + H+ [extracellular space] ⇌ H+ [cytosol] + Deoxycytidine [cytosol]. Transport of deoxycytidine extracellular, encoded by Paraburkholderia_fungorum_MAG_02__testmultiplegenomes.RAST.CDS.2444.
- 2 H+ [cytosol] + Sodium [extracellular space] ⇌ 2 H+ [extracellular space] + Sodium [cytosol]. TRANS RXNBWI 115525cemaizeexpNA plus, encoded by Paraburkholderia_fungorum_MAG_02__testmultiplegenomes.RAST.CDS.165 or Paraburkholderia_fungorum_MAG_02__testmultiplegenomes.RAST.CDS.3155 or Paraburkholderia_fungorum_MAG_02__testmultiplegenomes.RAST.CDS.56 or Paraburkholderia_fungorum_MAG_02__testmultiplegenomes.RAST.CDS.7350 or Paraburkholderia_fungorum_MAG_02__testmultiplegenomes.RAST.CDS.1002 or Paraburkholderia_fungorum_MAG_02__testmultiplegenomes.RAST.CDS.5269 or Paraburkholderia_fungorum_MAG_02__testmultiplegenomes.RAST.CDS.5269 or Paraburkholderia_fungorum_MAG_02__testmultiplegenomes.RAST.CDS.6210 or Paraburkholderia_fungorum_MAG_02__testmultiplegenomes.RAST.CDS.5603 or Paraburkholderia_fungorum_MAG_02__testmultiplegenomes.RAST.CDS.5789 or (Paraburkholderia_fungorum_MAG_02__testmultiplegenomes.RAST.CDS.6191 or Paraburkholderia_fungorum_MAG_02__testmultiplegenomes.RAST.CDS.7333).
- Citrate [extracellular space] + H+ [extracellular space] ⇌ H+ [cytosol] + Citrate [cytosol]. Transport of citrate extracellular (EC 2.A.1.6.-), encoded by (Paraburkholderia_fungorum_MAG_02__testmultiplegenomes.RAST.CDS.667 or Paraburkholderia_fungorum_MAG_02__testmultiplegenomes.RAST.CDS.7365) or (Paraburkholderia_fungorum_MAG_02__testmultiplegenomes.RAST.CDS.7544 or Paraburkholderia_fungorum_MAG_02__testmultiplegenomes.RAST.CDS.5086 or Paraburkholderia_fungorum_MAG_02__testmultiplegenomes.RAST.CDS.5165).
- ATP [cytosol] + H2O [cytosol] + L-Methionine [extracellular space] → H+ [cytosol] + ADP [cytosol] + Phosphate [cytosol] + L-Methionine [cytosol]. nonpolar amino acid transporting ATPase (EC 3.6.3.22), encoded by ((Paraburkholderia_fungorum_MAG_02__testmultiplegenomes.RAST.CDS.2352 or Paraburkholderia_fungorum_MAG_02__testmultiplegenomes.RAST.CDS.1278 or Paraburkholderia_fungorum_MAG_02__testmultiplegenomes.RAST.CDS.8579 or Paraburkholderia_fungorum_MAG_02__testmultiplegenomes.RAST.CDS.5204 or Paraburkholderia_fungorum_MAG_02__testmultiplegenomes.RAST.CDS.4441) and (Paraburkholderia_fungorum_MAG_02__testmultiplegenomes.RAST.CDS.4444 or Paraburkholderia_fungorum_MAG_02__testmultiplegenomes.RAST.CDS.5203)) or (Paraburkholderia_fungorum_MAG_02__testmultiplegenomes.RAST.CDS.4443 or Paraburkholderia_fungorum_MAG_02__testmultiplegenomes.RAST.CDS.5202).
- H+ [extracellular space] + L-Methionine [extracellular space] ⇌ H+ [cytosol] + L-Methionine [cytosol]. TRANS RXNBWI 115637cemaizeexpMET, encoded by unknown gene.
- D-Glucose [extracellular space] + Phosphoenolpyruvate [cytosol] → Pyruvate [cytosol] + D-Glucose 6-phosphate [cytosol]. D glucose transport via PEP Pyr PTS, encoded by (Paraburkholderia_fungorum_MAG_02__testmultiplegenomes.RAST.CDS.8606 or Paraburkholderia_fungorum_MAG_02__testmultiplegenomes.RAST.CDS.8574) or Paraburkholderia_fungorum_MAG_02__testmultiplegenomes.RAST.CDS.8608 or (Paraburkholderia_fungorum_MAG_02__testmultiplegenomes.RAST.CDS.8607 or Paraburkholderia_fungorum_MAG_02__testmultiplegenomes.RAST.CDS.8574).
- Folate [extracellular space] + H+ [extracellular space] ⇌ H+ [cytosol] + Folate [cytosol]. folate transport via proton simport, encoded by unknown gene.
- Iron (Fe3+) [extracellular space] → Iron (Fe3+) [cytosol]. TRANS RXNBWI 115528ce, encoded by Paraburkholderia_fungorum_MAG_02__testmultiplegenomes.RAST.CDS.635.
- H+ [extracellular space] + L-Threonine [extracellular space] ⇌ H+ [cytosol] + L-Threonine [cytosol]. TRANS RXNBWI 115637cemaizeexpTHR, encoded by unknown gene.
- H+ [extracellular space] + L-Tyrosine [extracellular space] ⇌ H+ [cytosol] + L-Tyrosine [cytosol]. TRANS RXNBWI 115637cemaizeexpTYR (EC 2.A.3.1.-), encoded by unknown gene.
- L-Arginine [extracellular space] + H+ [extracellular space] ⇌ H+ [cytosol] + L-Arginine [cytosol]. TRANS RXNBWI 115637cemaizeexpARG, encoded by unknown gene.
- H+ [extracellular space] + L-Phenylalanine [extracellular space] ⇌ H+ [cytosol] + L-Phenylalanine [cytosol]. TRANS RXNBWI 115637cemaizeexpPHE (EC 2.A.3.1.-), encoded by unknown gene.
- H+ [extracellular space] + L-Serine [extracellular space] ⇌ H+ [cytosol] + L-Serine [cytosol]. TRANS RXNBWI 115637cemaizeexpSER (EC 2.A.42.-.-), encoded by unknown gene.
- H+ [extracellular space] + pnto_R [extracellular space] ⇌ H+ [cytosol] + pnto_R [cytosol]. Pantothenate reversible transport via proton symport, encoded by unknown gene.
- Nicotinate [extracellular space] ⇌ Nicotinate [cytosol]. Nicotinate transport Plasma membrane, encoded by unknown gene.
- H+ [cytosol] + Phosphate [cytosol] → H+ [extracellular space] + Phosphate [extracellular space]. Inorganic phosphate transporter (EC 2.A.20.-.-), encoded by Paraburkholderia_fungorum_MAG_02__testmultiplegenomes.RAST.CDS.7455 or Paraburkholderia_fungorum_MAG_02__testmultiplegenomes.RAST.CDS.52.
- 3 Sodium [extracellular space] + Phosphate [extracellular space] → Phosphate [cytosol] + 3 Sodium [cytosol]. phosphate transport inout via three Na plus symporter (EC 2.A.58.-.-), encoded by Paraburkholderia_fungorum_MAG_02__testmultiplegenomes.RAST.CDS.8629.
- Deoxyadenosine [extracellular space] + H+ [extracellular space] → H+ [cytosol] + Deoxyadenosine [cytosol]. Transport of deoxyadenosine extracellular, encoded by unknown gene.
- H2O [extracellular space] ⇌ H2O [cytosol]. TRANS RXNBWI 115401cemaizeexpOH, encoded by Paraburkholderia_fungorum_MAG_02__testmultiplegenomes.RAST.CDS.5496 or Paraburkholderia_fungorum_MAG_02__testmultiplegenomes.RAST.CDS.6429.
- Ammonium [extracellular space] ⇌ Ammonium [cytosol]. TRANS RXN 173ce, encoded by Paraburkholderia_fungorum_MAG_02__testmultiplegenomes.RAST.CDS.1249 or Paraburkholderia_fungorum_MAG_02__testmultiplegenomes.RAST.CDS.8611.
- CO2 [extracellular space] ⇌ CO2 [cytosol]. CO2 transporter via diffusion, encoded by unknown gene.
- O2 [extracellular space] → O2 [cytosol]. TRANS RXNAVI 26568ce, encoded by unknown gene.
- Acetoacetate [extracellular space] + H+ [extracellular space] ⇌ H+ [cytosol] + Acetoacetate [cytosol]. acetoacetate transport via proton symport, encoded by Paraburkholderia_fungorum_MAG_02__testmultiplegenomes.RAST.CDS.4424 or Paraburkholderia_fungorum_MAG_02__testmultiplegenomes.RAST.CDS.7554.
- 2-Oxoglutarate [extracellular space] + H+ [extracellular space] ⇌ H+ [cytosol] + 2-Oxoglutarate [cytosol]. Transport of a ketoglutarate extracellular (EC 2.A.1.6.-), encoded by Paraburkholderia_fungorum_MAG_02__testmultiplegenomes.RAST.CDS.16.
- L-Alanine [extracellular space] + H+ [extracellular space] ⇌ H+ [cytosol] + L-Alanine [cytosol]. TRANS RXNBWI 115637cemaizeexpL ALPHA ALANINE, encoded by unknown gene.
- L-Asparagine [extracellular space] + H+ [extracellular space] ⇌ H+ [cytosol] + L-Asparagine [cytosol]. TRANS RXNBWI 115637cemaizeexpASN, encoded by unknown gene.
- ATP [cytosol] + H2O [cytosol] + Butanesulfonate [extracellular space] → H+ [cytosol] + ADP [cytosol] + Phosphate [cytosol] + Butanesulfonate [cytosol]. butanesulfonate transport via ABC system, encoded by Paraburkholderia_fungorum_MAG_02__testmultiplegenomes.RAST.CDS.8713 or ((Paraburkholderia_fungorum_MAG_02__testmultiplegenomes.RAST.CDS.1268 or Paraburkholderia_fungorum_MAG_02__testmultiplegenomes.RAST.CDS.5596 or Paraburkholderia_fungorum_MAG_02__testmultiplegenomes.RAST.CDS.1904 or Paraburkholderia_fungorum_MAG_02__testmultiplegenomes.RAST.CDS.1269) and Paraburkholderia_fungorum_MAG_02__testmultiplegenomes.RAST.CDS.1267) or Paraburkholderia_fungorum_MAG_02__testmultiplegenomes.RAST.CDS.6056 or Paraburkholderia_fungorum_MAG_02__testmultiplegenomes.RAST.CDS.6057.
- H+ [extracellular space] + Calcium [cytosol] ⇌ H+ [cytosol] + Calcium [extracellular space]. calcium transport inout via proton antiporter (EC 2.A.19.-.-), encoded by Paraburkholderia_fungorum_MAG_02__testmultiplegenomes.RAST.CDS.820.
- ATP [cytosol] + H2O [cytosol] + Cob II alamin C62H88CoN13O14P [extracellular space] → H+ [cytosol] + ADP [cytosol] + Phosphate [cytosol] + Cob II alamin C62H88CoN13O14P [cytosol]. ATP phosphohydrolase vitamin B12 importing (EC 3.6.3.33), encoded by Paraburkholderia_fungorum_MAG_02__testmultiplegenomes.RAST.CDS.3506.
- ATP [cytosol] + H2O [cytosol] + Cadmium [cytosol] → H+ [cytosol] + ADP [cytosol] + Phosphate [cytosol] + Cadmium [extracellular space]. Cadmium translocating P type ATPase (EC 3.6.3.3, 3.6.3.46, 3.A.3.-.-), encoded by Paraburkholderia_fungorum_MAG_02__testmultiplegenomes.RAST.CDS.4282 or Paraburkholderia_fungorum_MAG_02__testmultiplegenomes.RAST.CDS.1410 or Paraburkholderia_fungorum_MAG_02__testmultiplegenomes.RAST.CDS.3754 or Paraburkholderia_fungorum_MAG_02__testmultiplegenomes.RAST.CDS.888 or Paraburkholderia_fungorum_MAG_02__testmultiplegenomes.RAST.CDS.1411 or Paraburkholderia_fungorum_MAG_02__testmultiplegenomes.RAST.CDS.2840 or Paraburkholderia_fungorum_MAG_02__testmultiplegenomes.RAST.CDS.4287 or Paraburkholderia_fungorum_MAG_02__testmultiplegenomes.RAST.CDS.1962.
- H+ [extracellular space] + Potassium [extracellular space] + Cadmium [cytosol] ⇌ H+ [cytosol] + Cadmium [extracellular space] + Potassium [cytosol]. cadminum transport out via antiport, encoded by Paraburkholderia_fungorum_MAG_02__testmultiplegenomes.RAST.CDS.4967 or Paraburkholderia_fungorum_MAG_02__testmultiplegenomes.RAST.CDS.4331 or Paraburkholderia_fungorum_MAG_02__testmultiplegenomes.RAST.CDS.6276 or Paraburkholderia_fungorum_MAG_02__testmultiplegenomes.RAST.CDS.88 or Paraburkholderia_fungorum_MAG_02__testmultiplegenomes.RAST.CDS.7950 or Paraburkholderia_fungorum_MAG_02__testmultiplegenomes.RAST.CDS.4244 or Paraburkholderia_fungorum_MAG_02__testmultiplegenomes.RAST.CDS.2787 or Paraburkholderia_fungorum_MAG_02__testmultiplegenomes.RAST.CDS.5168 or Paraburkholderia_fungorum_MAG_02__testmultiplegenomes.RAST.CDS.4330.
- Potassium [cytosol] → Potassium [extracellular space]. TRANS RXN 187ce (EC 1.A.1.-.-), encoded by Paraburkholderia_fungorum_MAG_02__testmultiplegenomes.RAST.CDS.3452 or Paraburkholderia_fungorum_MAG_02__testmultiplegenomes.RAST.CDS.4507 or Paraburkholderia_fungorum_MAG_02__testmultiplegenomes.RAST.CDS.1242.
- H+ [extracellular space] + Potassium [extracellular space] + Zinc [cytosol] ⇌ H+ [cytosol] + Zinc [extracellular space] + Potassium [cytosol]. ZN2t4, encoded by Paraburkholderia_fungorum_MAG_02__testmultiplegenomes.RAST.CDS.6276 or Paraburkholderia_fungorum_MAG_02__testmultiplegenomes.RAST.CDS.4331 or Paraburkholderia_fungorum_MAG_02__testmultiplegenomes.RAST.CDS.4967 or Paraburkholderia_fungorum_MAG_02__testmultiplegenomes.RAST.CDS.7950 or Paraburkholderia_fungorum_MAG_02__testmultiplegenomes.RAST.CDS.88 or Paraburkholderia_fungorum_MAG_02__testmultiplegenomes.RAST.CDS.4244 or Paraburkholderia_fungorum_MAG_02__testmultiplegenomes.RAST.CDS.2787 or Paraburkholderia_fungorum_MAG_02__testmultiplegenomes.RAST.CDS.4330 or Paraburkholderia_fungorum_MAG_02__testmultiplegenomes.RAST.CDS.5168.
- H+ [extracellular space] + Potassium [extracellular space] ⇌ H+ [cytosol] + Potassium [cytosol]. TRANS RXN 3ce (EC 2.A.37.-.-), encoded by Paraburkholderia_fungorum_MAG_02__testmultiplegenomes.RAST.CDS.2559 or Paraburkholderia_fungorum_MAG_02__testmultiplegenomes.RAST.CDS.1586.
- ATP [cytosol] + H2O [cytosol] + Zinc [extracellular space] → H+ [cytosol] + ADP [cytosol] + Phosphate [cytosol] + Zinc [cytosol]. zinc transport via ABC system (EC 3.A.1.15.-, 7.2.2.s), encoded by (Paraburkholderia_fungorum_MAG_02__testmultiplegenomes.RAST.CDS.2948 or Paraburkholderia_fungorum_MAG_02__testmultiplegenomes.RAST.CDS.1152) or (Paraburkholderia_fungorum_MAG_02__testmultiplegenomes.RAST.CDS.2946 or Paraburkholderia_fungorum_MAG_02__testmultiplegenomes.RAST.CDS.2945) or (Paraburkholderia_fungorum_MAG_02__testmultiplegenomes.RAST.CDS.2947 or Paraburkholderia_fungorum_MAG_02__testmultiplegenomes.RAST.CDS.1151).
- ATP [cytosol] + H2O [cytosol] + Potassium [extracellular space] → H+ [cytosol] + ADP [cytosol] + Phosphate [cytosol] + Potassium [cytosol]. K plus importing ATPase (EC 3.6.3.10, 3.6.3.12, 7.2.2.d), encoded by (Paraburkholderia_fungorum_MAG_02__testmultiplegenomes.RAST.CDS.2653 or Paraburkholderia_fungorum_MAG_02__testmultiplegenomes.RAST.CDS.4003) or (Paraburkholderia_fungorum_MAG_02__testmultiplegenomes.RAST.CDS.2652 or Paraburkholderia_fungorum_MAG_02__testmultiplegenomes.RAST.CDS.4002) or (Paraburkholderia_fungorum_MAG_02__testmultiplegenomes.RAST.CDS.4004 or Paraburkholderia_fungorum_MAG_02__testmultiplegenomes.RAST.CDS.2654).
- Cytosine [extracellular space] + H+ [extracellular space] ⇌ H+ [cytosol] + Cytosine [cytosol]. TRANS RXN 199ce, encoded by Paraburkholderia_fungorum_MAG_02__testmultiplegenomes.RAST.CDS.1517 or Paraburkholderia_fungorum_MAG_02__testmultiplegenomes.RAST.CDS.8233 or Paraburkholderia_fungorum_MAG_02__testmultiplegenomes.RAST.CDS.6653 or Paraburkholderia_fungorum_MAG_02__testmultiplegenomes.RAST.CDS.1025 or Paraburkholderia_fungorum_MAG_02__testmultiplegenomes.RAST.CDS.71 or Paraburkholderia_fungorum_MAG_02__testmultiplegenomes.RAST.CDS.3789 or Paraburkholderia_fungorum_MAG_02__testmultiplegenomes.RAST.CDS.1540.
- ATP [cytosol] + H2O [cytosol] + Cys Gly [extracellular space] → H+ [cytosol] + ADP [cytosol] + Phosphate [cytosol] + Cys Gly [cytosol]. oligopeptide transporting ATPase (EC 3.6.3.23, 3.A.1.5.-), encoded by Paraburkholderia_fungorum_MAG_02__testmultiplegenomes.RAST.CDS.5569 or Paraburkholderia_fungorum_MAG_02__testmultiplegenomes.RAST.CDS.5571 or (Paraburkholderia_fungorum_MAG_02__testmultiplegenomes.RAST.CDS.5566 or Paraburkholderia_fungorum_MAG_02__testmultiplegenomes.RAST.CDS.5567) or (Paraburkholderia_fungorum_MAG_02__testmultiplegenomes.RAST.CDS.1281 or Paraburkholderia_fungorum_MAG_02__testmultiplegenomes.RAST.CDS.5568) or (Paraburkholderia_fungorum_MAG_02__testmultiplegenomes.RAST.CDS.1279 or Paraburkholderia_fungorum_MAG_02__testmultiplegenomes.RAST.CDS.5570).
- Ethanolamine [extracellular space] + H+ [extracellular space] ⇌ H+ [cytosol] + Ethanolamine [cytosol]. ethanolamine transport inout via proton symport (EC 2.A.3.5.-), encoded by Paraburkholderia_fungorum_MAG_02__testmultiplegenomes.RAST.CDS.1956.
- ATP [cytosol] + H2O [cytosol] + Ethanesulfonate [extracellular space] → H+ [cytosol] + ADP [cytosol] + Phosphate [cytosol] + Ethanesulfonate [cytosol]. ethanesulfonate transport via ABC system, encoded by Paraburkholderia_fungorum_MAG_02__testmultiplegenomes.RAST.CDS.8713 or (Paraburkholderia_fungorum_MAG_02__testmultiplegenomes.RAST.CDS.1267 and (Paraburkholderia_fungorum_MAG_02__testmultiplegenomes.RAST.CDS.1904 or Paraburkholderia_fungorum_MAG_02__testmultiplegenomes.RAST.CDS.1269 or Paraburkholderia_fungorum_MAG_02__testmultiplegenomes.RAST.CDS.5596 or Paraburkholderia_fungorum_MAG_02__testmultiplegenomes.RAST.CDS.1268)) or Paraburkholderia_fungorum_MAG_02__testmultiplegenomes.RAST.CDS.6056 or Paraburkholderia_fungorum_MAG_02__testmultiplegenomes.RAST.CDS.6057.
- Fumarate [extracellular space] + H+ [extracellular space] ⇌ H+ [cytosol] + Fumarate [cytosol]. Transport of dicarboxylates extracellular (EC 2.A.56.-.-), encoded by (Paraburkholderia_fungorum_MAG_02__testmultiplegenomes.RAST.CDS.8620 or Paraburkholderia_fungorum_MAG_02__testmultiplegenomes.RAST.CDS.114 or Paraburkholderia_fungorum_MAG_02__testmultiplegenomes.RAST.CDS.4747) or (Paraburkholderia_fungorum_MAG_02__testmultiplegenomes.RAST.CDS.6364 or Paraburkholderia_fungorum_MAG_02__testmultiplegenomes.RAST.CDS.7566 or Paraburkholderia_fungorum_MAG_02__testmultiplegenomes.RAST.CDS.684).
- 4-Aminobutanoate [extracellular space] + H+ [extracellular space] ⇌ H+ [cytosol] + 4-Aminobutanoate [cytosol]. Proline specific permease, encoded by Paraburkholderia_fungorum_MAG_02__testmultiplegenomes.RAST.CDS.5680 or Paraburkholderia_fungorum_MAG_02__testmultiplegenomes.RAST.CDS.4763.
- D-Glucarate [extracellular space] + H+ [extracellular space] ⇌ H+ [cytosol] + D-Glucarate [cytosol]. D glucarate transport via proton symport reversible (EC 2.A.3.1.-), encoded by Paraburkholderia_fungorum_MAG_02__testmultiplegenomes.RAST.CDS.678.
- D-Glucuronate [extracellular space] + H+ [extracellular space] ⇌ H+ [cytosol] + D-Glucuronate [cytosol]. D glucuronate transport via proton symport reversible (EC 2.A.1.14.-), encoded by Paraburkholderia_fungorum_MAG_02__testmultiplegenomes.RAST.CDS.8017 or Paraburkholderia_fungorum_MAG_02__testmultiplegenomes.RAST.CDS.7633 or Paraburkholderia_fungorum_MAG_02__testmultiplegenomes.RAST.CDS.672.
- Glycine [extracellular space] + H+ [extracellular space] ⇌ H+ [cytosol] + Glycine [cytosol]. TRANS RXNBWI 115637cemaizeexpGLY (EC 2.A.3.1.-), encoded by unknown gene.
- ATP [cytosol] + H2O [cytosol] + Hexanesulfonate [extracellular space] → H+ [cytosol] + ADP [cytosol] + Phosphate [cytosol] + Hexanesulfonate [cytosol]. hexanesulfonate transport via ABC system, encoded by Paraburkholderia_fungorum_MAG_02__testmultiplegenomes.RAST.CDS.8713 or ((Paraburkholderia_fungorum_MAG_02__testmultiplegenomes.RAST.CDS.1269 or Paraburkholderia_fungorum_MAG_02__testmultiplegenomes.RAST.CDS.1904 or Paraburkholderia_fungorum_MAG_02__testmultiplegenomes.RAST.CDS.1268 or Paraburkholderia_fungorum_MAG_02__testmultiplegenomes.RAST.CDS.5596) and Paraburkholderia_fungorum_MAG_02__testmultiplegenomes.RAST.CDS.1267) or Paraburkholderia_fungorum_MAG_02__testmultiplegenomes.RAST.CDS.6056 or Paraburkholderia_fungorum_MAG_02__testmultiplegenomes.RAST.CDS.6057.
- ATP [cytosol] + H2O [cytosol] + Isethionic acid [extracellular space] → H+ [cytosol] + ADP [cytosol] + Phosphate [cytosol] + Isethionic acid [cytosol]. Isethionate transport via ABC system, encoded by Paraburkholderia_fungorum_MAG_02__testmultiplegenomes.RAST.CDS.8713 or (Paraburkholderia_fungorum_MAG_02__testmultiplegenomes.RAST.CDS.1267 and (Paraburkholderia_fungorum_MAG_02__testmultiplegenomes.RAST.CDS.1268 or Paraburkholderia_fungorum_MAG_02__testmultiplegenomes.RAST.CDS.5596 or Paraburkholderia_fungorum_MAG_02__testmultiplegenomes.RAST.CDS.1269 or Paraburkholderia_fungorum_MAG_02__testmultiplegenomes.RAST.CDS.1904)) or Paraburkholderia_fungorum_MAG_02__testmultiplegenomes.RAST.CDS.6056 or Paraburkholderia_fungorum_MAG_02__testmultiplegenomes.RAST.CDS.6057.
- ATP [cytosol] + H2O [cytosol] + L-Cysteate [extracellular space] → H+ [cytosol] + ADP [cytosol] + Phosphate [cytosol] + L-Cysteate [cytosol]. cysteate transport via ABC system, encoded by Paraburkholderia_fungorum_MAG_02__testmultiplegenomes.RAST.CDS.1267 and (Paraburkholderia_fungorum_MAG_02__testmultiplegenomes.RAST.CDS.1904 or Paraburkholderia_fungorum_MAG_02__testmultiplegenomes.RAST.CDS.1269 or Paraburkholderia_fungorum_MAG_02__testmultiplegenomes.RAST.CDS.1268 or Paraburkholderia_fungorum_MAG_02__testmultiplegenomes.RAST.CDS.5596).
- H+ [extracellular space] + L-Lactate [extracellular space] ⇌ H+ [cytosol] + L-Lactate [cytosol]. L lactate reversible transport via proton symport, encoded by Paraburkholderia_fungorum_MAG_02__testmultiplegenomes.RAST.CDS.969 or Paraburkholderia_fungorum_MAG_02__testmultiplegenomes.RAST.CDS.2138 or Paraburkholderia_fungorum_MAG_02__testmultiplegenomes.RAST.CDS.1006.
- H+ [extracellular space] + D-Malate [extracellular space] ⇌ H+ [cytosol] + D-Malate [cytosol]. D malate transport in via proton symport, encoded by Paraburkholderia_fungorum_MAG_02__testmultiplegenomes.RAST.CDS.8620 or Paraburkholderia_fungorum_MAG_02__testmultiplegenomes.RAST.CDS.4747 or Paraburkholderia_fungorum_MAG_02__testmultiplegenomes.RAST.CDS.114.
- ATP [cytosol] + H2O [cytosol] + Maltotriose [extracellular space] → H+ [cytosol] + ADP [cytosol] + Phosphate [cytosol] + Maltotriose [cytosol]. ATP phosphohydrolase disaccharide importing (EC 3.6.3.18), encoded by (Paraburkholderia_fungorum_MAG_02__testmultiplegenomes.RAST.CDS.3310 or Paraburkholderia_fungorum_MAG_02__testmultiplegenomes.RAST.CDS.7131) and Paraburkholderia_fungorum_MAG_02__testmultiplegenomes.RAST.CDS.7128.
- ATP [cytosol] + H2O [cytosol] + L-Methionine Sulfoxide [extracellular space] → H+ [cytosol] + ADP [cytosol] + Phosphate [cytosol] + L-Methionine Sulfoxide [cytosol]. L methionine S oxide transport via ABC system, encoded by (Paraburkholderia_fungorum_MAG_02__testmultiplegenomes.RAST.CDS.8579 or Paraburkholderia_fungorum_MAG_02__testmultiplegenomes.RAST.CDS.5204 or Paraburkholderia_fungorum_MAG_02__testmultiplegenomes.RAST.CDS.4441 or Paraburkholderia_fungorum_MAG_02__testmultiplegenomes.RAST.CDS.2352 or Paraburkholderia_fungorum_MAG_02__testmultiplegenomes.RAST.CDS.1278) and (Paraburkholderia_fungorum_MAG_02__testmultiplegenomes.RAST.CDS.5203 or Paraburkholderia_fungorum_MAG_02__testmultiplegenomes.RAST.CDS.4444).
- ATP [cytosol] + H2O [cytosol] + L-methionine-R-sulfoxide [extracellular space] → H+ [cytosol] + ADP [cytosol] + Phosphate [cytosol] + L-methionine-R-sulfoxide [cytosol]. L methionine R oxide transport via ABC system, encoded by (Paraburkholderia_fungorum_MAG_02__testmultiplegenomes.RAST.CDS.5203 or Paraburkholderia_fungorum_MAG_02__testmultiplegenomes.RAST.CDS.4444) and (Paraburkholderia_fungorum_MAG_02__testmultiplegenomes.RAST.CDS.1278 or Paraburkholderia_fungorum_MAG_02__testmultiplegenomes.RAST.CDS.2352 or Paraburkholderia_fungorum_MAG_02__testmultiplegenomes.RAST.CDS.5204 or Paraburkholderia_fungorum_MAG_02__testmultiplegenomes.RAST.CDS.8579 or Paraburkholderia_fungorum_MAG_02__testmultiplegenomes.RAST.CDS.4441).
- H+ [extracellular space] + Manganese [extracellular space] → H+ [cytosol] + Manganese [cytosol]. manganese transport in via proton symport (EC 2.A.55.-.-), encoded by Paraburkholderia_fungorum_MAG_02__testmultiplegenomes.RAST.CDS.4446 or Paraburkholderia_fungorum_MAG_02__testmultiplegenomes.RAST.CDS.6669 or Paraburkholderia_fungorum_MAG_02__testmultiplegenomes.RAST.CDS.4964 or Paraburkholderia_fungorum_MAG_02__testmultiplegenomes.RAST.CDS.2117 or Paraburkholderia_fungorum_MAG_02__testmultiplegenomes.RAST.CDS.4268.
- ATP [cytosol] + H2O [cytosol] + MOPS [extracellular space] → H+ [cytosol] + ADP [cytosol] + Phosphate [cytosol] + MOPS [cytosol]. MOPS transport via ABC system, encoded by (Paraburkholderia_fungorum_MAG_02__testmultiplegenomes.RAST.CDS.1268 or Paraburkholderia_fungorum_MAG_02__testmultiplegenomes.RAST.CDS.5596 or Paraburkholderia_fungorum_MAG_02__testmultiplegenomes.RAST.CDS.1904 or Paraburkholderia_fungorum_MAG_02__testmultiplegenomes.RAST.CDS.1269) and Paraburkholderia_fungorum_MAG_02__testmultiplegenomes.RAST.CDS.1267.
- ATP [cytosol] + H2O [cytosol] + Methanesulfonate [extracellular space] → H+ [cytosol] + ADP [cytosol] + Phosphate [cytosol] + Methanesulfonate [cytosol]. methanesulfonate transport via ABC system, encoded by Paraburkholderia_fungorum_MAG_02__testmultiplegenomes.RAST.CDS.8713 or ((Paraburkholderia_fungorum_MAG_02__testmultiplegenomes.RAST.CDS.1904 or Paraburkholderia_fungorum_MAG_02__testmultiplegenomes.RAST.CDS.1269 or Paraburkholderia_fungorum_MAG_02__testmultiplegenomes.RAST.CDS.5596 or Paraburkholderia_fungorum_MAG_02__testmultiplegenomes.RAST.CDS.1268) and Paraburkholderia_fungorum_MAG_02__testmultiplegenomes.RAST.CDS.1267) or Paraburkholderia_fungorum_MAG_02__testmultiplegenomes.RAST.CDS.6056 or Paraburkholderia_fungorum_MAG_02__testmultiplegenomes.RAST.CDS.6057.

Subsystem: Transport